Organism: Panagrellus redivivus. Proteins placed by automatic annotation (unreviewed entries).

Sub-pathway: pyridoxal 5'-phosphate from pyridoxal
Step 1 of 1: pyridoxal kinase (EC 2.7.1.35). Genes: A0A7E4W4U5
  pyridoxal + ATP = pyridoxal 5'-phosphate + ADP + H(+) [RHEA:10224]
  pyridoxine + ATP = pyridoxine 5'-phosphate + ADP + H(+) [RHEA:25108]
  pyridoxamine + ATP = pyridoxamine 5'-phosphate + ADP + H(+) [RHEA:25104]

Not placed at a step:
Other members. Genes: A0A7E4ZSL8

Pathway: pyridoxal 5'-phosphate salvage (cofactor metabolism) in Panagrellus redivivus.
